Fruitfly-GEM: Transport reactions (part 4 of 21)
Organism: Drosophila melanogaster
3878 reactions and 378 genes.

reaction | equation | compartment | EC | gene rule | PMID
transport of glycine and leucine (cytosol to extracellular) | glycine [extracellular] + leucine [cytosol] + Na+ [extracellular] => glycine [cytosol] + leucine [extracellular] + Na+ [cytosol] | several | - | gb or JhI-21 | 14770309, 14770310
transport of glycine and proline (cytosol to extracellular) | glycine [cytosol] + Na+ [extracellular] + proline [extracellular] => glycine [extracellular] + Na+ [cytosol] + proline [cytosol] | several | - | - | 14770309, 14770310
transport of glycine and proline (cytosol to extracellular) | glycine [extracellular] + Na+ [extracellular] + proline [cytosol] => glycine [cytosol] + Na+ [cytosol] + proline [extracellular] | several | - | gb or JhI-21 | 14770309, 14770310
transport of glycine and valine (cytosol to extracellular) | glycine [cytosol] + Na+ [extracellular] + valine [extracellular] => glycine [extracellular] + Na+ [cytosol] + valine [cytosol] | several | - | gb | 14770309, 14770310
transport of glycine and valine (cytosol to extracellular) | glycine [extracellular] + Na+ [extracellular] + valine [cytosol] => glycine [cytosol] + Na+ [cytosol] + valine [extracellular] | several | - | gb or JhI-21 | 14770309, 14770310
transport of glycine and threonine (cytosol to extracellular) | glycine [cytosol] + Na+ [extracellular] + threonine [extracellular] => glycine [extracellular] + Na+ [cytosol] + threonine [cytosol] | several | - | gb | 14770309, 14770310
transport of glycine and threonine (cytosol to extracellular) | glycine [extracellular] + Na+ [extracellular] + threonine [cytosol] => glycine [cytosol] + Na+ [cytosol] + threonine [extracellular] | several | - | - | 14770309, 14770310
transport of glycine and homoserine (cytosol to extracellular) | glycine [cytosol] + homoserine [extracellular] + Na+ [extracellular] => glycine [extracellular] + homoserine [cytosol] + Na+ [cytosol] | several | - | - | 14770309, 14770310
transport of glycine and homoserine (cytosol to extracellular) | glycine [extracellular] + homoserine [cytosol] + Na+ [extracellular] => glycine [cytosol] + homoserine [extracellular] + Na+ [cytosol] | several | - | JhI-21 | 14770309, 14770310
transport of glycine and isoleucine (cytosol to extracellular) | glycine [cytosol] + isoleucine [extracellular] + Na+ [extracellular] => glycine [extracellular] + isoleucine [cytosol] + Na+ [cytosol] | several | - | gb | 14770309, 14770310
transport of glycine and isoleucine (cytosol to extracellular) | glycine [extracellular] + isoleucine [cytosol] + Na+ [extracellular] => glycine [cytosol] + isoleucine [extracellular] + Na+ [cytosol] | several | - | gb or JhI-21 | 14770309, 14770310
transport of glycine and ornithine (cytosol to extracellular) | glycine [cytosol] + ornithine [extracellular] => glycine [extracellular] + ornithine [cytosol] | several | - | sbm and gb and (Mal-A1 or Mal-A2 or Mal-A3 or Mal-A4 or Mal-A5 or Mal-A6 or Mal-A7 or Mal-A8 or Mal-B1 or Mal-B2) | 14770309, 14770310
transport of glycine and lysine (cytosol to extracellular) | glycine [extracellular] + lysine [cytosol] + Na+ [extracellular] => glycine [cytosol] + lysine [extracellular] + Na+ [cytosol] | several | - | gb | 14770309, 14770310
transport of glycine and histidine (cytosol to extracellular) | glycine [cytosol] + histidine [extracellular] => glycine [extracellular] + histidine [cytosol] | several | - | sbm and gb and (Mal-A1 or Mal-A2 or Mal-A3 or Mal-A4 or Mal-A5 or Mal-A6 or Mal-A7 or Mal-A8 or Mal-B1 or Mal-B2) | 14770309, 14770310
transport of glycine and ornithine (cytosol to extracellular) | glycine [extracellular] + Na+ [extracellular] + ornithine [cytosol] => glycine [cytosol] + Na+ [cytosol] + ornithine [extracellular] | several | - | gb | 14770309, 14770310
transport of glycine (cytosol to extracellular) | ATP [cytosol] + 3 glycine [cytosol] + H2O [cytosol] => ADP [cytosol] + 3 glycine [extracellular] + H+ [cytosol] + Pi [cytosol] | several | - | VGAT | -
transport of glycine and histidine (cytosol to extracellular) | glycine [extracellular] + histidine [cytosol] + Na+ [extracellular] => glycine [cytosol] + histidine [extracellular] + Na+ [cytosol] | several | - | gb | 14770309, 14770310
transport of D-serine and glycine (cytosol to extracellular) | D-serine [cytosol] + glycine [extracellular] <=> D-serine [extracellular] + glycine [cytosol] | several | - | CG1607 and CD98hc | -
transport of D-serine and glutamine (cytosol to extracellular) | D-serine [cytosol] + glutamine [extracellular] <=> D-serine [extracellular] + glutamine [cytosol] | several | - | CG1607 and CD98hc | -
transport of D-serine (cytosol to extracellular) | D-serine [extracellular] => D-serine [cytosol] | several | - | CG1607 and CD98hc | -
transport of histidine and ornithine (cytosol to extracellular) | histidine [cytosol] + ornithine [extracellular] <=> histidine [extracellular] + ornithine [cytosol] | several | - | gb or JhI-21 | 14770309, 14770310
transport of histidine and serine (cytosol to extracellular) | histidine [extracellular] + serine [cytosol] => histidine [cytosol] + serine [extracellular] | several | - | sbm and gb and (Mal-A1 or Mal-A2 or Mal-A3 or Mal-A4 or Mal-A5 or Mal-A6 or Mal-A7 or Mal-A8 or Mal-B1 or Mal-B2) | 14770309, 14770310
transport of glutamine and histidine (cytosol to extracellular) | glutamine [extracellular] + histidine [cytosol] + Na+ [extracellular] => glutamine [cytosol] + histidine [extracellular] + Na+ [cytosol] | several | - | gb | 14770309, 14770310
transport of histidine and methionine (cytosol to extracellular) | histidine [extracellular] + methionine [cytosol] => histidine [cytosol] + methionine [extracellular] | several | - | sbm and gb and (Mal-A1 or Mal-A2 or Mal-A3 or Mal-A4 or Mal-A5 or Mal-A6 or Mal-A7 or Mal-A8 or Mal-B1 or Mal-B2) | 14770309, 14770310
transport of histidine and serine (cytosol to extracellular) | histidine [cytosol] + Na+ [extracellular] + serine [extracellular] => histidine [extracellular] + Na+ [cytosol] + serine [cytosol] | several | - | gb | 14770309, 14770310
transport of histidine and tryptophan (cytosol to extracellular) | histidine [extracellular] + tryptophan [cytosol] => histidine [cytosol] + tryptophan [extracellular] | several | - | sbm and gb and (Mal-A1 or Mal-A2 or Mal-A3 or Mal-A4 or Mal-A5 or Mal-A6 or Mal-A7 or Mal-A8 or Mal-B1 or Mal-B2) | 14770309, 14770310
transport of histidine and methionine (cytosol to extracellular) | histidine [cytosol] + methionine [extracellular] + Na+ [extracellular] => histidine [extracellular] + methionine [cytosol] + Na+ [cytosol] | several | - | gb | 14770309, 14770310
transport of histidine and phenylalanine (cytosol to extracellular) | histidine [extracellular] + phenylalanine [cytosol] => histidine [cytosol] + phenylalanine [extracellular] | several | - | sbm and gb and (Mal-A1 or Mal-A2 or Mal-A3 or Mal-A4 or Mal-A5 or Mal-A6 or Mal-A7 or Mal-A8 or Mal-B1 or Mal-B2) | 14770309, 14770310
transport of histidine and tryptophan (cytosol to extracellular) | histidine [cytosol] + Na+ [extracellular] + tryptophan [extracellular] => histidine [extracellular] + Na+ [cytosol] + tryptophan [cytosol] | several | - | gb | 14770309, 14770310
transport of histidine and tyrosine (cytosol to extracellular) | histidine [extracellular] + tyrosine [cytosol] => histidine [cytosol] + tyrosine [extracellular] | several | - | sbm and gb and (Mal-A1 or Mal-A2 or Mal-A3 or Mal-A4 or Mal-A5 or Mal-A6 or Mal-A7 or Mal-A8 or Mal-B1 or Mal-B2) | 14770309, 14770310
transport of histidine and phenylalanine (cytosol to extracellular) | histidine [cytosol] + Na+ [extracellular] + phenylalanine [extracellular] => histidine [extracellular] + Na+ [cytosol] + phenylalanine [cytosol] | several | - | gb | 14770309, 14770310
transport of histidine and leucine (cytosol to extracellular) | histidine [extracellular] + leucine [cytosol] => histidine [cytosol] + leucine [extracellular] | several | - | sbm and gb and (Mal-A1 or Mal-A2 or Mal-A3 or Mal-A4 or Mal-A5 or Mal-A6 or Mal-A7 or Mal-A8 or Mal-B1 or Mal-B2) | 14770309, 14770310
transport of histidine and tyrosine (cytosol to extracellular) | histidine [cytosol] + Na+ [extracellular] + tyrosine [extracellular] => histidine [extracellular] + Na+ [cytosol] + tyrosine [cytosol] | several | - | gb | 14770309, 14770310
transport of histidine and proline (cytosol to extracellular) | histidine [extracellular] + proline [cytosol] => histidine [cytosol] + proline [extracellular] | several | - | sbm and gb and (Mal-A1 or Mal-A2 or Mal-A3 or Mal-A4 or Mal-A5 or Mal-A6 or Mal-A7 or Mal-A8 or Mal-B1 or Mal-B2) | 14770309, 14770310
transport of cysteine and histidine (cytosol to extracellular) | cysteine [extracellular] + histidine [cytosol] + Na+ [extracellular] => cysteine [cytosol] + histidine [extracellular] + Na+ [cytosol] | several | - | gb | 14770309, 14770310
transport of asparagine and histidine (cytosol to extracellular) | asparagine [cytosol] + histidine [extracellular] => asparagine [extracellular] + histidine [cytosol] | several | - | sbm and gb and (Mal-A1 or Mal-A2 or Mal-A3 or Mal-A4 or Mal-A5 or Mal-A6 or Mal-A7 or Mal-A8 or Mal-B1 or Mal-B2) | 14770309, 14770310
transport of histidine and leucine (cytosol to extracellular) | histidine [cytosol] + leucine [extracellular] + Na+ [extracellular] => histidine [extracellular] + leucine [cytosol] + Na+ [cytosol] | several | - | gb | 14770309, 14770310
transport of histidine and valine (cytosol to extracellular) | histidine [extracellular] + valine [cytosol] => histidine [cytosol] + valine [extracellular] | several | - | sbm and gb and (Mal-A1 or Mal-A2 or Mal-A3 or Mal-A4 or Mal-A5 or Mal-A6 or Mal-A7 or Mal-A8 or Mal-B1 or Mal-B2) | 14770309, 14770310
transport of histidine and proline (cytosol to extracellular) | histidine [cytosol] + Na+ [extracellular] + proline [extracellular] => histidine [extracellular] + Na+ [cytosol] + proline [cytosol] | several | - | gb | 14770309, 14770310
transport of histidine and threonine (cytosol to extracellular) | histidine [extracellular] + threonine [cytosol] => histidine [cytosol] + threonine [extracellular] | several | - | sbm and gb and (Mal-A1 or Mal-A2 or Mal-A3 or Mal-A4 or Mal-A5 or Mal-A6 or Mal-A7 or Mal-A8 or Mal-B1 or Mal-B2) | 14770309, 14770310
transport of histidine and valine (cytosol to extracellular) | histidine [cytosol] + Na+ [extracellular] + valine [extracellular] => histidine [extracellular] + Na+ [cytosol] + valine [cytosol] | several | - | gb | 14770309, 14770310
transport of histidine and homoserine (cytosol to extracellular) | histidine [extracellular] + homoserine [cytosol] => histidine [cytosol] + homoserine [extracellular] | several | - | sbm and gb and (Mal-A1 or Mal-A2 or Mal-A3 or Mal-A4 or Mal-A5 or Mal-A6 or Mal-A7 or Mal-A8 or Mal-B1 or Mal-B2) | 14770309, 14770310
transport of histidine and threonine (cytosol to extracellular) | histidine [cytosol] + Na+ [extracellular] + threonine [extracellular] => histidine [extracellular] + Na+ [cytosol] + threonine [cytosol] | several | - | gb | 14770309, 14770310
transport of histidine and isoleucine (cytosol to extracellular) | histidine [extracellular] + isoleucine [cytosol] => histidine [cytosol] + isoleucine [extracellular] | several | - | sbm and gb and (Mal-A1 or Mal-A2 or Mal-A3 or Mal-A4 or Mal-A5 or Mal-A6 or Mal-A7 or Mal-A8 or Mal-B1 or Mal-B2) | 14770309, 14770310
transport of histidine and homoserine (cytosol to extracellular) | histidine [cytosol] + homoserine [extracellular] + Na+ [extracellular] => histidine [extracellular] + homoserine [cytosol] + Na+ [cytosol] | several | - | gb | 14770309, 14770310
Transport of L-Histidine by Y+Lat1 Or Y+Lat2 Transporters | arginine [cytosol] + histidine [extracellular] + Na+ [extracellular] => arginine [extracellular] + histidine [cytosol] + Na+ [cytosol] | several | - | gb and CD98hc | 11546643, 18195088
transport of arginine and chloride (cytosol to extracellular) | arginine [extracellular] + chloride [extracellular] + 2 Na+ [extracellular] => arginine [cytosol] + chloride [cytosol] + 2 Na+ [cytosol] | several | - | GlyT | -
transport of arginine (cytosol to mitochondria) | arginine [cytosol] + H+ [inner mitochondria] => arginine [mitochondria] + H+ [mitochondria] | several | - | CG1628 | 14598172, 18406340
Transport of Alanine by Y+Lat1 Or Y+Lat2 with Symporter of H | alanine [extracellular] + arginine [cytosol] + H+ [extracellular] => alanine [cytosol] + arginine [extracellular] + H+ [cytosol] | several | - | gb and CD98hc | 11546643, 18195088
Arginine Transport by B0At3 | arginine [extracellular] + chloride [extracellular] + Na+ [extracellular] => arginine [cytosol] + chloride [cytosol] + Na+ [cytosol] | several | - | CG43066 | -
Transport of Glutamine by Y+Lat1 Or Y+Lat2 with Symporter of H | arginine [cytosol] + glutamine [extracellular] + H+ [extracellular] => arginine [extracellular] + glutamine [cytosol] + H+ [cytosol] | several | - | gb and CD98hc | 11546643, 18195088
Putrescine Export via Putrescine/Arginine Antiporter | arginine [extracellular] + putrescine [cytosol] => arginine [cytosol] + putrescine [extracellular] | several | 7.6.2.2 | gb and CD98hc | -
Transport of Histidine by Y+Lat1 Or Y+Lat2 with Symporter of H | arginine [cytosol] + H+ [extracellular] + histidine [extracellular] => arginine [extracellular] + H+ [cytosol] + histidine [cytosol] | several | - | gb and CD98hc | 11546643, 18195088
Transport by Y+Lat-2 into Extracellular Space | arginine [extracellular] + N1-acetylspermidine [cytosol] => arginine [cytosol] + N1-acetylspermidine [extracellular] | several | - | gb and CD98hc | 18660501
Transport of Leucine by Y+Lat1 Or Y+Lat2 with Symporter of H | arginine [cytosol] + H+ [extracellular] + leucine [extracellular] => arginine [extracellular] + H+ [cytosol] + leucine [cytosol] | several | - | gb and CD98hc | 11546643, 18195088
Transport of L-Leucine, Mitochondrial | leucine [cytosol] <=> leucine [mitochondria] | several | 1.1.1.28 | - | 11004451
transport of leucine (cytosol to extracellular) | leucine [cytosol] <=> leucine [extracellular] | several | - | (CG1607 and CD98hc) or JhI-21 or CG13384 or CG43693 or gb | 12930836, 16288981, 911815, 10049700, 10574970, 11389679, 11557028, 11564694, 12824232, 14574404
transport of leucine (cytosol to extracellular) | leucine [extracellular] + Na+ [extracellular] => leucine [cytosol] + Na+ [cytosol] | several | - | CG43066 or CD98hc | 12930836, 17322374
transport of leucine (cytosol to mitochondria) | H+ [inner mitochondria] + leucine [cytosol] => H+ [mitochondria] + leucine [mitochondria] | several | - | - | -
transport of leucine and serine (cytosol to extracellular) | leucine [cytosol] + serine [extracellular] <=> leucine [extracellular] + serine [cytosol] | several | - | JhI-21 | 14770309, 14770310
transport of leucine and methionine (cytosol to extracellular) | leucine [cytosol] + methionine [extracellular] <=> leucine [extracellular] + methionine [cytosol] | several | - | JhI-21 and CD98hc | 14770309, 14770310
transport of leucine and tryptophan (cytosol to extracellular) | leucine [cytosol] + tryptophan [extracellular] <=> leucine [extracellular] + tryptophan [cytosol] | several | - | JhI-21 | 14770309, 14770310
transport of leucine and phenylalanine (cytosol to extracellular) | leucine [cytosol] + phenylalanine [extracellular] <=> leucine [extracellular] + phenylalanine [cytosol] | several | - | JhI-21 | 14770309, 14770310
transport of leucine and tyrosine (cytosol to extracellular) | leucine [cytosol] + tyrosine [extracellular] <=> leucine [extracellular] + tyrosine [cytosol] | several | - | JhI-21 | 14770309, 14770310
transport of leucine and proline (cytosol to extracellular) | leucine [cytosol] + proline [extracellular] <=> leucine [extracellular] + proline [cytosol] | several | - | JhI-21 | 14770309, 14770310
transport of leucine and valine (cytosol to extracellular) | leucine [cytosol] + valine [extracellular] <=> leucine [extracellular] + valine [cytosol] | several | - | JhI-21 | 14770309, 14770310
transport of leucine and threonine (cytosol to extracellular) | leucine [cytosol] + threonine [extracellular] <=> leucine [extracellular] + threonine [cytosol] | several | - | JhI-21 | 14770309, 14770310
transport of homoserine and leucine (cytosol to extracellular) | homoserine [cytosol] + leucine [extracellular] <=> homoserine [extracellular] + leucine [cytosol] | several | - | JhI-21 | 14770309, 14770310
transport of homoserine and serine (cytosol to extracellular) | homoserine [cytosol] + serine [extracellular] <=> homoserine [extracellular] + serine [cytosol] | several | - | JhI-21 | 14770309, 14770310
transport of homoserine and methionine (cytosol to extracellular) | homoserine [cytosol] + methionine [extracellular] <=> homoserine [extracellular] + methionine [cytosol] | several | - | JhI-21 | 14770309, 14770310
transport of homoserine and tryptophan (cytosol to extracellular) | homoserine [cytosol] + tryptophan [extracellular] <=> homoserine [extracellular] + tryptophan [cytosol] | several | - | JhI-21 | 14770309, 14770310
transport of homoserine and phenylalanine (cytosol to extracellular) | homoserine [cytosol] + phenylalanine [extracellular] <=> homoserine [extracellular] + phenylalanine [cytosol] | several | - | JhI-21 | 14770309, 14770310
transport of homoserine and tyrosine (cytosol to extracellular) | homoserine [cytosol] + tyrosine [extracellular] <=> homoserine [extracellular] + tyrosine [cytosol] | several | - | JhI-21 | 14770309, 14770310
transport of homoserine and proline (cytosol to extracellular) | homoserine [cytosol] + proline [extracellular] <=> homoserine [extracellular] + proline [cytosol] | several | - | - | 14770309, 14770310
transport of homoserine and valine (cytosol to extracellular) | homoserine [cytosol] + valine [extracellular] <=> homoserine [extracellular] + valine [cytosol] | several | - | JhI-21 | 14770309, 14770310
transport of homoserine and threonine (cytosol to extracellular) | homoserine [cytosol] + threonine [extracellular] <=> homoserine [extracellular] + threonine [cytosol] | several | - | - | 14770309, 14770310
transport of homoserine and isoleucine (cytosol to extracellular) | homoserine [cytosol] + isoleucine [extracellular] <=> homoserine [extracellular] + isoleucine [cytosol] | several | - | JhI-21 | 14770309, 14770310
transport of homoserine and serine (cytosol to extracellular) | homoserine [extracellular] + Na+ [extracellular] + serine [cytosol] => homoserine [cytosol] + Na+ [cytosol] + serine [extracellular] | several | - | - | 14770309, 14770310
transport of homoserine and serine (cytosol to extracellular) | homoserine [cytosol] + Na+ [extracellular] + serine [extracellular] => homoserine [extracellular] + Na+ [cytosol] + serine [cytosol] | several | - | JhI-21 | 14770309, 14770310
transport of homoserine and proline (cytosol to extracellular) | homoserine [extracellular] + Na+ [extracellular] + proline [cytosol] => homoserine [cytosol] + Na+ [cytosol] + proline [extracellular] | several | - | - | 14770309, 14770310
transport of homoserine and methionine (cytosol to extracellular) | homoserine [cytosol] + methionine [extracellular] + Na+ [extracellular] => homoserine [extracellular] + methionine [cytosol] + Na+ [cytosol] | several | - | JhI-21 | 14770309, 14770310
transport of homoserine and threonine (cytosol to extracellular) | homoserine [extracellular] + Na+ [extracellular] + threonine [cytosol] => homoserine [cytosol] + Na+ [cytosol] + threonine [extracellular] | several | - | - | 14770309, 14770310
transport of homoserine and tryptophan (cytosol to extracellular) | homoserine [cytosol] + Na+ [extracellular] + tryptophan [extracellular] => homoserine [extracellular] + Na+ [cytosol] + tryptophan [cytosol] | several | - | JhI-21 | 14770309, 14770310
transport of homoserine and lysine (cytosol to extracellular) | homoserine [extracellular] + lysine [cytosol] + Na+ [extracellular] => homoserine [cytosol] + lysine [extracellular] + Na+ [cytosol] | several | - | gb | 14770309, 14770310
transport of homoserine and phenylalanine (cytosol to extracellular) | homoserine [cytosol] + Na+ [extracellular] + phenylalanine [extracellular] => homoserine [extracellular] + Na+ [cytosol] + phenylalanine [cytosol] | several | - | - | 14770309, 14770310
transport of homoserine and ornithine (cytosol to extracellular) | homoserine [extracellular] + Na+ [extracellular] + ornithine [cytosol] => homoserine [cytosol] + Na+ [cytosol] + ornithine [extracellular] | several | - | gb | 14770309, 14770310
transport of homoserine and tyrosine (cytosol to extracellular) | homoserine [cytosol] + Na+ [extracellular] + tyrosine [extracellular] => homoserine [extracellular] + Na+ [cytosol] + tyrosine [cytosol] | several | - | - | 14770309, 14770310
Vesicular Transport | tyrosine [cytosol] => tyrosine [mitochondria] | several | - | - | 10049700, 10574970, 11389679, 11557028, 11564694, 12824232, 12930836, 14574404, 16288981, 911815
transport of tyrosine (cytosol to extracellular) | tyrosine [cytosol] <=> tyrosine [extracellular] | several | - | (CG1607 and CD98hc) or JhI-21 or kar or CG13384 or CG43693 or gb | 12930836, 16288981, 911815, 10049700, 10574970, 11389679, 11557028, 11564694, 12824232, 14574404
transport of tyrosine (cytosol to extracellular) | Na+ [extracellular] + tyrosine [extracellular] => Na+ [cytosol] + tyrosine [cytosol] | several | - | CG43066 | -
transport of tyrosine (cytosol to mitochondria) | H+ [inner mitochondria] + tyrosine [cytosol] => H+ [mitochondria] + tyrosine [mitochondria] | several | - | - | 12930836, 16288981, 911815, 10049700, 10574970, 11389679, 11557028, 11564694, 12824232, 14574404
transport of serine and tyrosine (cytosol to extracellular) | serine [cytosol] + tyrosine [extracellular] <=> serine [extracellular] + tyrosine [cytosol] | several | - | JhI-21 | 14770309, 14770310
transport of serine (cytosol to extracellular) | serine [extracellular] => serine [cytosol] | several | - | (CG1607 and CD98hc) or JhI-21 or CG13384 or CG43693 or CG1607 or gb | 12930836, 16288981, 911815, 10049700, 10574970, 11389679, 11557028, 11564694, 12824232, 14574404
transport of serine (cytosol to peroxisome) | serine [cytosol] <=> serine [peroxisome] | several | - | CG7970 | 19352492
transport of serine (cytosol to mitochondria) | serine [cytosol] => serine [mitochondria] | several | - | Sfxn1-3 | 30442778
transport of methionine and serine (cytosol to extracellular) | methionine [cytosol] + serine [extracellular] <=> methionine [extracellular] + serine [cytosol] | several | - | JhI-21 | 14770309, 14770310
transport of methionine (cytosol to extracellular) | methionine [extracellular] + Na+ [extracellular] => methionine [cytosol] + Na+ [cytosol] | several | - | CG43066 or CG6126 | 12845534
transport of methionine (cytosol to extracellular) | methionine [cytosol] => methionine [extracellular] | several | - | (CG1607 and CD98hc) or JhI-21 or CG13384 or CG43693 | 12930836, 16288981, 911815, 10049700, 10574970, 11389679, 11557028, 11564694, 12824232, 14574404
transport of methionine and tryptophan (cytosol to extracellular) | methionine [cytosol] + tryptophan [extracellular] <=> methionine [extracellular] + tryptophan [cytosol] | several | - | JhI-21 | 14770309, 14770310
transport of methionine and phenylalanine (cytosol to extracellular) | methionine [cytosol] + phenylalanine [extracellular] <=> methionine [extracellular] + phenylalanine [cytosol] | several | - | JhI-21 | 14770309, 14770310
transport of methionine and tyrosine (cytosol to extracellular) | methionine [cytosol] + tyrosine [extracellular] <=> methionine [extracellular] + tyrosine [cytosol] | several | - | JhI-21 | 14770309, 14770310
transport of methionine and proline (cytosol to extracellular) | methionine [cytosol] + proline [extracellular] <=> methionine [extracellular] + proline [cytosol] | several | - | JhI-21 | 14770309, 14770310
transport of methionine and valine (cytosol to extracellular) | methionine [cytosol] + valine [extracellular] <=> methionine [extracellular] + valine [cytosol] | several | - | JhI-21 | 14770309, 14770310
transport of methionine and threonine (cytosol to extracellular) | methionine [cytosol] + threonine [extracellular] <=> methionine [extracellular] + threonine [cytosol] | several | - | JhI-21 | 14770309, 14770310
transport of isoleucine and methionine (cytosol to extracellular) | isoleucine [cytosol] + methionine [extracellular] <=> isoleucine [extracellular] + methionine [cytosol] | several | - | JhI-21 | 14770309, 14770310
transport of isoleucine and serine (cytosol to extracellular) | isoleucine [cytosol] + serine [extracellular] <=> isoleucine [extracellular] + serine [cytosol] | several | - | JhI-21 | 14770309, 14770310
transport of isoleucine and tryptophan (cytosol to extracellular) | isoleucine [cytosol] + tryptophan [extracellular] <=> isoleucine [extracellular] + tryptophan [cytosol] | several | - | JhI-21 | 14770309, 14770310
transport of isoleucine and phenylalanine (cytosol to extracellular) | isoleucine [cytosol] + phenylalanine [extracellular] <=> isoleucine [extracellular] + phenylalanine [cytosol] | several | - | JhI-21 | 14770309, 14770310
transport of isoleucine and tyrosine (cytosol to extracellular) | isoleucine [cytosol] + tyrosine [extracellular] <=> isoleucine [extracellular] + tyrosine [cytosol] | several | - | JhI-21 | 14770309, 14770310
transport of isoleucine and leucine (cytosol to extracellular) | isoleucine [cytosol] + leucine [extracellular] <=> isoleucine [extracellular] + leucine [cytosol] | several | - | JhI-21 | 14770309, 14770310
transport of isoleucine and proline (cytosol to extracellular) | isoleucine [cytosol] + proline [extracellular] <=> isoleucine [extracellular] + proline [cytosol] | several | - | JhI-21 | 14770309, 14770310
transport of isoleucine and valine (cytosol to extracellular) | isoleucine [cytosol] + valine [extracellular] <=> isoleucine [extracellular] + valine [cytosol] | several | - | JhI-21 | 14770309, 14770310
transport of isoleucine and threonine (cytosol to extracellular) | isoleucine [cytosol] + threonine [extracellular] <=> isoleucine [extracellular] + threonine [cytosol] | several | - | JhI-21 | 14770309, 14770310
transport of isoleucine and serine (cytosol to extracellular) | isoleucine [extracellular] + Na+ [extracellular] + serine [cytosol] => isoleucine [cytosol] + Na+ [cytosol] + serine [extracellular] | several | - | - | 14770309, 14770310
transport of isoleucine and serine (cytosol to extracellular) | isoleucine [cytosol] + Na+ [extracellular] + serine [extracellular] => isoleucine [extracellular] + Na+ [cytosol] + serine [cytosol] | several | - | gb or JhI-21 | 14770309, 14770310
transport of isoleucine and tryptophan (cytosol to extracellular) | isoleucine [extracellular] + Na+ [extracellular] + tryptophan [cytosol] => isoleucine [cytosol] + Na+ [cytosol] + tryptophan [extracellular] | several | - | gb | 14770309, 14770310
transport of isoleucine and methionine (cytosol to extracellular) | isoleucine [cytosol] + methionine [extracellular] + Na+ [extracellular] => isoleucine [extracellular] + methionine [cytosol] + Na+ [cytosol] | several | - | gb or JhI-21 | 14770309, 14770310
transport of isoleucine and tyrosine (cytosol to extracellular) | isoleucine [extracellular] + Na+ [extracellular] + tyrosine [cytosol] => isoleucine [cytosol] + Na+ [cytosol] + tyrosine [extracellular] | several | - | gb | 14770309, 14770310
transport of isoleucine and tryptophan (cytosol to extracellular) | isoleucine [cytosol] + Na+ [extracellular] + tryptophan [extracellular] => isoleucine [extracellular] + Na+ [cytosol] + tryptophan [cytosol] | several | - | gb or JhI-21 | 14770309, 14770310
transport of isoleucine and proline (cytosol to extracellular) | isoleucine [extracellular] + Na+ [extracellular] + proline [cytosol] => isoleucine [cytosol] + Na+ [cytosol] + proline [extracellular] | several | - | - | 14770309, 14770310
transport of isoleucine and phenylalanine (cytosol to extracellular) | isoleucine [cytosol] + Na+ [extracellular] + phenylalanine [extracellular] => isoleucine [extracellular] + Na+ [cytosol] + phenylalanine [cytosol] | several | - | gb | 14770309, 14770310
transport of isoleucine and valine (cytosol to extracellular) | isoleucine [extracellular] + Na+ [extracellular] + valine [cytosol] => isoleucine [cytosol] + Na+ [cytosol] + valine [extracellular] | several | - | - | 14770309, 14770310
transport of isoleucine and tyrosine (cytosol to extracellular) | isoleucine [cytosol] + Na+ [extracellular] + tyrosine [extracellular] => isoleucine [extracellular] + Na+ [cytosol] + tyrosine [cytosol] | several | - | gb | 14770309, 14770310
transport of isoleucine and threonine (cytosol to extracellular) | isoleucine [extracellular] + Na+ [extracellular] + threonine [cytosol] => isoleucine [cytosol] + Na+ [cytosol] + threonine [extracellular] | several | - | - | 14770309, 14770310
transport of isoleucine and leucine (cytosol to extracellular) | isoleucine [cytosol] + leucine [extracellular] + Na+ [extracellular] => isoleucine [extracellular] + leucine [cytosol] + Na+ [cytosol] | several | - | gb | 14770309, 14770310
transport of homoserine and isoleucine (cytosol to extracellular) | homoserine [cytosol] + isoleucine [extracellular] + Na+ [extracellular] => homoserine [extracellular] + isoleucine [cytosol] + Na+ [cytosol] | several | - | - | 14770309, 14770310
transport of isoleucine and proline (cytosol to extracellular) | isoleucine [cytosol] + Na+ [extracellular] + proline [extracellular] => isoleucine [extracellular] + Na+ [cytosol] + proline [cytosol] | several | - | - | 14770309, 14770310
transport of isoleucine and lysine (cytosol to extracellular) | isoleucine [extracellular] + lysine [cytosol] + Na+ [extracellular] => isoleucine [cytosol] + lysine [extracellular] + Na+ [cytosol] | several | - | gb | 14770309, 14770310
transport of isoleucine and valine (cytosol to extracellular) | isoleucine [cytosol] + Na+ [extracellular] + valine [extracellular] => isoleucine [extracellular] + Na+ [cytosol] + valine [cytosol] | several | - | gb | 14770309, 14770310
transport of isoleucine and ornithine (cytosol to extracellular) | isoleucine [extracellular] + Na+ [extracellular] + ornithine [cytosol] => isoleucine [cytosol] + Na+ [cytosol] + ornithine [extracellular] | several | - | gb | 14770309, 14770310
transport of isoleucine and threonine (cytosol to extracellular) | isoleucine [cytosol] + Na+ [extracellular] + threonine [extracellular] => isoleucine [extracellular] + Na+ [cytosol] + threonine [cytosol] | several | - | gb | 14770309, 14770310
transport of histidine and isoleucine (cytosol to extracellular) | histidine [cytosol] + isoleucine [extracellular] + Na+ [extracellular] => histidine [extracellular] + isoleucine [cytosol] + Na+ [cytosol] | several | - | gb | 14770309, 14770310
transport of chloride and histidine (cytosol to extracellular) | chloride [extracellular] + histidine [extracellular] + 2 Na+ [extracellular] => chloride [cytosol] + histidine [cytosol] + 2 Na+ [cytosol] | several | - | GlyT | -
transport of histidine and lysine (cytosol to mitochondria) | H+ [cytosol] + histidine [cytosol] + lysine [mitochondria] => H+ [mitochondria] + histidine [mitochondria] + lysine [cytosol] | several | - | CG1628 | 14598172
transport of histidine and lysine (cytosol to mitochondria) | H+ [inner mitochondria] + histidine [mitochondria] + lysine [cytosol] => H+ [mitochondria] + histidine [cytosol] + lysine [mitochondria] | several | - | CG1628 | 14598172
transport of histidine and ornithine (cytosol to mitochondria) | H+ [cytosol] + histidine [cytosol] + ornithine [mitochondria] => H+ [mitochondria] + histidine [mitochondria] + ornithine [cytosol] | several | - | CG1628 | 14598172
transport of histidine and ornithine (cytosol to mitochondria) | H+ [inner mitochondria] + histidine [mitochondria] + ornithine [cytosol] => H+ [mitochondria] + histidine [cytosol] + ornithine [mitochondria] | several | - | CG1628 | 14598172
transport of citrulline and histidine (cytosol to mitochondria) | citrulline [mitochondria] + H+ [inner mitochondria] + histidine [cytosol] => citrulline [cytosol] + H+ [mitochondria] + histidine [mitochondria] | several | - | CG1628 | 14598172
transport of citrulline and isoleucine (cytosol to extracellular) | citrulline [cytosol] + isoleucine [extracellular] + Na+ [extracellular] => citrulline [extracellular] + isoleucine [cytosol] + Na+ [cytosol] | several | - | gb | 14770309, 14770310
transport of citrulline and valine (cytosol to extracellular) | citrulline [extracellular] + valine [cytosol] => citrulline [cytosol] + valine [extracellular] | several | - | sbm and gb and (Mal-A1 or Mal-A2 or Mal-A3 or Mal-A4 or Mal-A5 or Mal-A6 or Mal-A7 or Mal-A8 or Mal-B1 or Mal-B2) | 14770309, 14770310
transport of citrulline and lysine (cytosol to mitochondria) | citrulline [cytosol] + H+ [cytosol] + lysine [mitochondria] => citrulline [mitochondria] + H+ [mitochondria] + lysine [cytosol] | several | - | CG1628 | 14598172
transport of citrulline and ornithine (cytosol to mitochondria) | citrulline [mitochondria] + H+ [inner mitochondria] + ornithine [cytosol] => citrulline [cytosol] + H+ [mitochondria] + ornithine [mitochondria] | several | - | CG1628 | 14598172
transport of citrulline and histidine (cytosol to mitochondria) | citrulline [cytosol] + H+ [inner mitochondria] + histidine [mitochondria] => citrulline [mitochondria] + H+ [mitochondria] + histidine [cytosol] | several | - | CG1628 | 14598172
transport of citrulline (cytosol to mitochondria) | citrulline [mitochondria] + H+ [inner mitochondria] => citrulline [cytosol] + H+ [mitochondria] | several | - | CG1628 | 14598172, 8132483
transport of citrulline and ornithine (cytosol to mitochondria) | citrulline [cytosol] + H+ [cytosol] + ornithine [mitochondria] => citrulline [mitochondria] + H+ [mitochondria] + ornithine [cytosol] | several | - | CG1628 | 14598172
transport of glutamine and ornithine (cytosol to extracellular) | glutamine [extracellular] + Na+ [extracellular] + ornithine [cytosol] => glutamine [cytosol] + Na+ [cytosol] + ornithine [extracellular] | several | - | gb | 14770309, 14770310
transport of ornithine (cytosol to extracellular) | ornithine [extracellular] => ornithine [cytosol] | several | - | CG5535 or slif | 14770310, 11004451, 15465786, 16082501, 17466261, 7718542, 10049700, 10072483, 10391915, 10574970, 11311135, 11389679, 11557028, 11564694, 11742812, 11827462, 12117417, 12824232, 14574404, 7690540, 9751058, 9759917, 12883891, 16288981, 1904693, 4424190, 6432599, 9868191
transport of ornithine and serine (cytosol to extracellular) | Na+ [extracellular] + ornithine [cytosol] + serine [extracellular] => Na+ [cytosol] + ornithine [extracellular] + serine [cytosol] | several | - | gb | 14770309, 14770310
transport of ornithine and serine (cytosol to extracellular) | ornithine [extracellular] + serine [cytosol] => ornithine [cytosol] + serine [extracellular] | several | - | sbm and gb and (Mal-A1 or Mal-A2 or Mal-A3 or Mal-A4 or Mal-A5 or Mal-A6 or Mal-A7 or Mal-A8 or Mal-B1 or Mal-B2) | 14770309, 14770310
transport of methionine and ornithine (cytosol to extracellular) | methionine [extracellular] + Na+ [extracellular] + ornithine [cytosol] => methionine [cytosol] + Na+ [cytosol] + ornithine [extracellular] | several | - | gb | 14770309, 14770310
transport of methionine (cytosol to mitochondria) | methionine [cytosol] => methionine [mitochondria] | several | - | - | 911815, 12930836, 16288981
transport of methionine and serine (cytosol to extracellular) | methionine [cytosol] + Na+ [extracellular] + serine [extracellular] => methionine [extracellular] + Na+ [cytosol] + serine [cytosol] | several | - | JhI-21 | 14770309, 14770310
transport of methionine and serine (cytosol to extracellular) | methionine [extracellular] + Na+ [extracellular] + serine [cytosol] => methionine [cytosol] + Na+ [cytosol] + serine [extracellular] | several | - | gb or JhI-21 | 14770309, 14770310
transport of methionine and tryptophan (cytosol to extracellular) | methionine [cytosol] + Na+ [extracellular] + tryptophan [extracellular] => methionine [extracellular] + Na+ [cytosol] + tryptophan [cytosol] | several | - | JhI-21 | 14770309, 14770310
transport of methionine and tryptophan (cytosol to extracellular) | methionine [extracellular] + Na+ [extracellular] + tryptophan [cytosol] => methionine [cytosol] + Na+ [cytosol] + tryptophan [extracellular] | several | - | JhI-21 | 14770309, 14770310
transport of methionine and phenylalanine (cytosol to extracellular) | methionine [cytosol] + Na+ [extracellular] + phenylalanine [extracellular] => methionine [extracellular] + Na+ [cytosol] + phenylalanine [cytosol] | several | - | - | 14770309, 14770310